Organism: Labedella phragmitis. Proteins placed by automatic annotation (unreviewed entries).

Sub-pathway: dimethylallyl diphosphate from (2E)-4-hydroxy-3-methylbutenyl diphosphate
Step 1 of 1: 4-hydroxy-3-methylbut-2-enyl diphosphate reductase (EC 1.17.7.4). Genes: ispH (ELQ90_12885, A0A3S4A254)
  dimethylallyl diphosphate + 2 oxidized [2Fe-2S]-[ferredoxin] + H2O = (2E)-4-hydroxy-3-methylbut-2-enyl diphosphate + 2 reduced [2Fe-2S]-[ferredoxin] + 2 H(+) [RHEA:24825]
  isopentenyl diphosphate + 2 oxidized [2Fe-2S]-[ferredoxin] + H2O = (2E)-4-hydroxy-3-methylbut-2-enyl diphosphate + 2 reduced [2Fe-2S]-[ferredoxin] + 2 H(+) [RHEA:24488]

Sub-pathway: dimethylallyl diphosphate from isopentenyl diphosphate
Step 1 of 1: isopentenyl-diphosphate Delta-isomerase (EC 5.3.3.2). Genes: idi (ELQ90_03430, A0A444PYP6)
  isopentenyl diphosphate = dimethylallyl diphosphate [RHEA:23284]

Pathway: dimethylallyl diphosphate biosynthesis (isoprenoid biosynthesis) in Labedella phragmitis.
